L-methionine biosynthesis via de novo pathway in Anaerococcus hydrogenalis ACS-025-V-Sch4

Class: Amino-acid biosynthesis. Proteins placed by automatic annotation (unreviewed entries).

Sub-pathway: L-homoserine from L-aspartate
Step 1 of 3: aspartate kinase (EC 2.7.2.4). Genes: HMPREF9246_0188 (F0H3B6)
  L-aspartate + ATP = 4-phospho-L-aspartate + ADP [RHEA:23776]
Step 2 of 3: aspartate-semialdehyde dehydrogenase (EC 1.2.1.11). Genes: asd (HMPREF9246_0183, F0H3B1)
  L-aspartate 4-semialdehyde + phosphate + NADP(+) = 4-phospho-L-aspartate + NADPH + H(+) [RHEA:24284]
Step 3 of 3: homoserine dehydrogenase (EC 1.1.1.3). Genes: HMPREF9246_1948 (F0H167)
  L-homoserine + NADP(+) = L-aspartate 4-semialdehyde + NADPH + H(+) [RHEA:15761]

Sub-pathway: L-methionine from L-homocysteine (MetE route)
Step 1 of 1: 5-methyltetrahydropteroyltriglutamate--homocysteine S-methyltransferase (EC 2.1.1.14). Genes: metE (HMPREF9246_0868, F0H1A4)
  5-methyltetrahydropteroyltri-L-glutamate + L-homocysteine = tetrahydropteroyltri-L-glutamate + L-methionine [RHEA:21196]

Sub-pathway: O-acetyl-L-homoserine from L-homoserine
Step 1 of 1: homoserine O-acetyltransferase (EC 2.3.1.31). Genes: metAA (HMPREF9246_1947, F0H166)
  L-homoserine + acetyl-CoA = O-acetyl-L-homoserine + CoA [RHEA:13701]
